Organism: Eolophus roseicapilla. Proteins placed by automatic annotation (unreviewed entries).

Member: long-chain-acyl-CoA dehydrogenase (EC 1.3.8.8). Genes: Acadl (EOLROS_R07325, A0A851XMM5)
  hexanoyl-CoA + oxidized [electron-transfer flavoprotein] + H(+) = (2E)-hexenoyl-CoA + reduced [electron-transfer flavoprotein] [RHEA:43464]
  tetradecanoyl-CoA + oxidized [electron-transfer flavoprotein] + H(+) = (2E)-tetradecenoyl-CoA + reduced [electron-transfer flavoprotein] [RHEA:47316]
  oxidized [electron-transfer flavoprotein] + hexadecanoyl-CoA + H(+) = (2E)-hexadecenoyl-CoA + reduced [electron-transfer flavoprotein] [RHEA:43448]
  dodecanoyl-CoA + oxidized [electron-transfer flavoprotein] + H(+) = (2E)-dodecenoyl-CoA + reduced [electron-transfer flavoprotein] [RHEA:47296]
  decanoyl-CoA + oxidized [electron-transfer flavoprotein] + H(+) = (2E)-decenoyl-CoA + reduced [electron-transfer flavoprotein] [RHEA:48176]
  octanoyl-CoA + oxidized [electron-transfer flavoprotein] + H(+) = (2E)-octenoyl-CoA + reduced [electron-transfer flavoprotein] [RHEA:48180]
  oxidized [electron-transfer flavoprotein] + (9Z)-octadecenoyl-CoA + H(+) = (2E,9Z)-octadecadienoyl-CoA + reduced [electron-transfer flavoprotein] [RHEA:47300]
  octadecanoyl-CoA + oxidized [electron-transfer flavoprotein] + H(+) = (2E)-octadecenoyl-CoA + reduced [electron-transfer flavoprotein] [RHEA:47240]
  a long-chain 2,3-saturated fatty acyl-CoA + oxidized [electron-transfer flavoprotein] + H(+) = a long-chain (2E)-enoyl-CoA + reduced [electron-transfer flavoprotein] [RHEA:17721]
  eicosanoyl-CoA + oxidized [electron-transfer flavoprotein] + H(+) = (2E)-eicosenoyl-CoA + reduced [electron-transfer flavoprotein] [RHEA:47236]
  docosanoyl-CoA + oxidized [electron-transfer flavoprotein] + H(+) = (2E)-docosenoyl-CoA + reduced [electron-transfer flavoprotein] [RHEA:47228]
  (5Z)-tetradecenoyl-CoA + oxidized [electron-transfer flavoprotein] + H(+) = (2E,5Z)-tetradecadienoyl-CoA + reduced [electron-transfer flavoprotein] [RHEA:47448]
  tetracosanoyl-CoA + oxidized [electron-transfer flavoprotein] + H(+) = (2E)-tetracosenoyl-CoA + reduced [electron-transfer flavoprotein] [RHEA:47232]

Pathway: mitochondrial fatty acid beta-oxidation (lipid metabolism) in Eolophus roseicapilla.
